MapMan bin: Multi-process regulation > SnRK1-kinase regulatory system > SnRK1 protein kinase complex > regulatory subunit beta
Species: Anthoceros agrestis
Database: MapMan bin assignment (PLAZA 5.0)
Identifier: 27.3.1.2
Parent bin: Multi-process regulation > SnRK1-kinase regulatory system > SnRK1 protein kinase complex

Genes assigned to this bin (1):
- AagrBONN_evm.TU.Sc2ySwM_228.5152
